Organism: Oryza barthii

Inferred computationally, by protein orthology, from the curated rice pathway; names of forms and residue numbers follow that pathway's proteins.

Steps, following the curated links (steps without a link are placed after those that make their inputs):

1. Glycine hydroxymethyltransferase II
Reaction: 5,10-methylene-THF + Gly + H2O -> L-Ser + THF
Location: cytosol
Where:
  5,10-methylene-THF = (6R)-5,10-methylenetetrahydrofolic acid
  Gly = glycine zwitterion
  L-Ser = L-serine zwitterion
  THF = (6S)-5,6,7,8-tetrahydrofolate(2-)
Follows, from another pathway: dihydrofolate reductase

2. Formate--tetrahydrofolate ligase
Reaction: THF + ATP + HCOOH -> ADP + Pi + 10-formyl-THF
Location: cytosol
Enzyme or catalyst: OBART09G12110, formate-tetrahydrofolate ligase activity (EC 6.3.4.3)
Where:
  HCOOH = formate
  10-formyl-THF = 10-formyltetrahydrofolate(2-)
Follows, from another pathway: Glycine hydroxymethyltransferase
Leads to: step 3

3. an N10-formyl-tetrahydrofolate+L-glutamate+ATP->an N10-formyl-tetrahydrofolate+ADP+phosphate
Reaction: an N10-formyl-tetrahydrofolate + L-Glu + ATP -> an N10-formyl-tetrahydrofolate + ADP + Pi
Location: cytosol
Enzyme or catalyst: tetrahydrofolate synthase, tetrahydrofolylpolyglutamate synthase activity (EC 6.3.2.17)
Where:
  L-Glu = L-glutamate(1-)
  tetrahydrofolate synthase = any of OBART10G14920, OBART03G00840, OBART10G17780

4. folylpolyglutamate synthetase
Reaction: ATP + a tetrahydrofolate polyglutamate + L-Glu -> ADP + Pi + a tetrahydrofolate polyglutamate
Location: cytosol
Enzyme or catalyst: tetrahydrofolate synthase, tetrahydrofolylpolyglutamate synthase activity (EC 6.3.2.17)
Follows, from another pathway: Glycine hydroxymethyltransferase; dihydrofolate reductase

5. a 5,10-methylene-tetrahydrofolate+L-glutamate+ATP->a 5,10-methylene-tetrahydrofolate+phosphate+ADP
Reaction: 5,10-methylenetetrahydrofolate(2-) + L-Glu + ATP -> 5,10-methylenetetrahydrofolate(2-) + Pi + ADP
Location: cytosol
Enzyme or catalyst: tetrahydrofolate synthase, tetrahydrofolylpolyglutamate synthase activity (EC 6.3.2.17)
Where:
  5,10-methylenetetrahydrofolate(2-) = (6R)-5,10-methylenetetrahydrofolate(2-)
Follows, from another pathway: Glycine hydroxymethyltransferase

Participating genes (4): OBART03G00840, OBART09G12110, OBART10G14920, OBART10G17780

Name of the pathway: Folate polyglutamylation I
Plant Reactome R-OBA-1119617; GO: tetrahydrofolylpolyglutamate biosynthetic process (GO:0046901)

Parent pathway: Cofactor biosyntheses